Organism: Pseudolactococcus laudensis. Proteins placed by automatic annotation (unreviewed entries).

Sub-pathway: UDP from UMP (UMPK route)
Step 1 of 1: UMP kinase (EC 2.7.4.22). Genes: pyrH (HZR21_00960, A0A7V8MZJ5)
  UMP + ATP = UDP + ADP [RHEA:24400]

Sub-pathway: CTP from UDP
Step 2 of 2: CTP synthase (glutamine hydrolyzing) (EC 6.3.4.2). Genes: pyrG (HZR21_08915, A0A7V8SKP3)
  UTP + L-glutamine + ATP + H2O = CTP + L-glutamate + ADP + phosphate + 2 H(+) [RHEA:26426]
  L-glutamine + H2O = L-glutamate + NH4(+) [RHEA:15889]
  UTP + NH4(+) + ATP = CTP + ADP + phosphate + 2 H(+) [RHEA:16597]

Pathway: CTP biosynthesis via de novo pathway (pyrimidine metabolism) in Pseudolactococcus laudensis.
